Organism: Canis familiaris

Inferred computationally, by protein orthology, from the curated human pathway; names of forms and residue numbers follow that pathway's proteins.

Steps, following the curated links (steps without a link are placed after those that make their inputs):

(1) HMOX1 dimer, HMOX2 cleave heme
Inputs: ferroheme + 3 O2 + 3 NADPH
Outputs: CO + 3 H2O + 3 NADP+ + BV + Fe2+
Takes place in: cytosol
Enzyme or catalyst: HMOX1 dimer, HMOX2 [endoplasmic reticulum membrane], heme oxygenase (decyclizing) activity (EC 1.14.14.18)
Where:
  ferroheme = ferroheme b(2-)
  CO = carbon monoxide
  BV = biliverdin(2-)
  HMOX1 dimer, HMOX2 = any of HMOX1 dimer, HMOX2
  HMOX1 dimer = complex of 2 HMOX1
References, PMID: 19556236, 9380736
Follows, from another pathway: heme b(in) = heme b(out)
Next: step 2

(2) BLVRA:Zn2+, BLVRB reduce BV to BIL
Inputs: BV + NADPH
Outputs: BIL + NADP+
Takes place in: cytosol
Enzyme or catalyst: BLVRA:Zn2+,BLVRB, biliverdin reductase [NAD(P)H] activity (EC 1.3.1.24)
Where:
  BIL = bilirubin(2-)
  BLVRA:Zn2+,BLVRB = any of BLVRB, BLVRA:Zn2+
  BLVRA:Zn2+ = complex of BLVRA, Zn2+
References, PMID: 10620517, 22823425, 25726384
Next: step 3

(3) ABCC1 transports BIL from cytosol to extracellular region (blood)
Inputs: BIL [cytosol]
Outputs: BIL [extracellular region]
Enzyme or catalyst: Homologues of ABCC1 [plasma membrane], ABC-type transporter activity
Where:
  Homologues of ABCC1 = any of ABCC1
References, PMID: 15245331, 11023036
Next: step 4

(4) BIL binds ALB
Inputs: BIL + ALB
Outputs: BIL:ALB
Takes place in: extracellular region
Enzyme or catalyst: ALB, molecular carrier activity
Where:
  BIL:ALB = complex of BIL, ALB
References, PMID: 11397817, 1157293
Next: step 5
Leads on, in another pathway, to: BIL:ALB dissociates

(5) BIL:ALB scavenges O2.-
Inputs: BIL:ALB + 2 O2.-
Outputs: BV + ALB
Takes place in: extracellular region
Where:
  O2.- = superoxide
References, PMID: 19690164, 3475708

(6) CO binds to Cytochrome c oxidase
Inputs: Cytochrome c oxidase + CO
Outputs: Cytochrome c oxidase:CO
Takes place in: mitochondrial inner membrane
Where:
  Cytochrome c oxidase = complex of COX catalytic core, A0A8I3MTJ4, COX6A:PE, Homologues of COX7B, A0A8I3P4W9, COX6C(1-75) homologue F1PKU9, COX5B:Zn2+, NDUFA4:CL, COX4I1,2, COX7A1,2,2L, COX5A, COX6B1,2
  COX catalytic core = complex of MT-CO1:heme a:heme a3:Cu2+:Mg2+:PE:CL, MT-CO2:heme a:CuA:Mg2+, MT-CO3:PE:CL
  MT-CO1:heme a:heme a3:Cu2+:Mg2+:PE:CL = complex of PE, heme a3, Mg2+, CL, Cu2+, heme A, Ghost homologue of nascent MT-CO1
  PE = phosphatidylethanolamine zwitterion
  heme a3 = ferriheme a3(1-)
  CL = cardiolipin
  heme A = ferroheme a(2-)
  MT-CO2:heme a:CuA:Mg2+ = complex of Mg2+, CuA, heme A, Ghost homologue of nascent MT-CO2
  CuA = complex of Cu2+, Cu1+
  Cu1+ = copper(1+)
  MT-CO3:PE:CL = complex of PE, Ghost homologue of MT-CO3, CL
  COX6A:PE = complex of PE, COX6A1,2
  COX6A1,2 = any of Homologues of COX6A1, COX6A2
  Homologues of COX6A1 = any of A0A8I3N418, A0A8I3PXU1, LOC477508, LOC119868178
  Homologues of COX7B = any of A0A8I3NWB8, LOC100684983
  COX5B:Zn2+ = complex of Zn2+, COX5B
  NDUFA4:CL = complex of LOC100688724, CL
  COX4I1,2 = any of COX4I1, COX4I2
  COX7A1,2,2L = any of COX7A1, LOC119863903, COX7A2L
  COX6B1,2 = any of Homologues of COX6B1, COX6B2 (LOC119870901)
  Homologues of COX6B1 = any of LOC612644, LOC119866325
  Cytochrome c oxidase:CO = complex of Cytochrome c oxidase, CO
References, PMID: 28077358, 12969439, 17264172, 28698372

(7) Electron transfer from reduced cytochrome c to molecular oxygen
Inputs: O2 [mitochondrial matrix] + 12 H+ [mitochondrial matrix] + 4 Cytochrome c (reduced) (CYCS) [mitochondrial inner membrane]
Outputs: 8 H+ [mitochondrial intermembrane space] + 4 Cytochrome c (oxidised) (CYCS) [mitochondrial inner membrane] + 2 H2O [mitochondrial matrix]
Enzyme or catalyst: Cytochrome c oxidase [mitochondrial inner membrane], cytochrome-c oxidase activity (EC 7.1.1.9)
Activators (+): HIGD1C [mitochondrial inner membrane]
Inhibited by: Cytochrome c oxidase:CO [mitochondrial inner membrane]
Where:
  Cytochrome c (reduced) (CYCS): with heme-bis-L-cysteine at 15, heme-bis-L-cysteine at 18
  Cytochrome c (oxidised) (CYCS): with heme-bis-L-cysteine at 15, heme-bis-L-cysteine at 18
References, PMID: 21958598, 17298220, 7979252, 11340051, 36255054, 15223, 16760263
Follows, from another pathway: HCCS inserts heme into cytochrome c
Leads on, in another pathway, to: Enzyme-bound ATP is released; UCP1 imports a proton; AAC1 imports a proton

(8) H2O2 oxidises ferrohemoglobin to MetHb
Inputs: 4 H2O2 + ferrohemoglobin
Outputs: 4 hydroxide + MetHb + 4 hydroxyl
Takes place in: extracellular region
Inhibited by: COHb
Where:
  ferrohemoglobin = complex of 2 Hemoglobin beta:ferroheme b, 2 Hemoglobin alpha:ferroheme b
  Hemoglobin beta:ferroheme b = complex of HBB (LOC609402), heme
  heme = ferroheme b(2-)
  Hemoglobin alpha:ferroheme b = complex of heme, HBQ1
  MetHb = complex of 2 Hemoglobin alpha:ferriheme b, 2 Hemoglobin beta:ferriheme b
  Hemoglobin alpha:ferriheme b = complex of FeHM, HBQ1
  FeHM = ferriheme b
  Hemoglobin beta:ferriheme b = complex of FeHM, HBB (LOC609402)
  COHb = complex of CO, ferrohemoglobin
References, PMID: 19968714, 6094553
Next: step 9
Leads on, in another pathway, to: MetHb releases ferriheme

(9) H2O2 reduces MetHb
Inputs: 4 H2O2 + MetHb
Outputs: ferrohemoglobin + 4 H2O + 2 O2
Takes place in: extracellular region
References, PMID: 22427940
Next: step 10

(10) CO binds to free ferrohemoglobin
Inputs: CO + ferrohemoglobin
Outputs: COHb
Takes place in: extracellular region
References, PMID: 3427020, 22427940

(11) Fatty acid ligands activate PPARA
Inputs: FABP1:ligands of PPARA + PPARA:RXRA:Corepressors + Coactivators of PPARalpha
Outputs: PPARA:RXRA Coactivator complex + FABP1 + Corepressors of PPARalpha
Takes place in: nucleoplasm
Enzyme or catalyst: PPARA:RXRA:Corepressors, nuclear receptor activity (active unit: Homologues of PPARA)
Where:
  FABP1:ligands of PPARA = complex of FABP1, Ligands of PPARA
  Ligands of PPARA = any of ALA, AA, EPA, LINA, Palm
  ALA = alpha-linolenic acid
  AA = arachidonate
  EPA = all-cis-5,8,11,14,17-icosapentaenoate
  LINA = linoleic acid
  Palm = hexadecanoate
  PPARA:RXRA:Corepressors = complex of TBL1XR1, PPARA:RXRA heterodimer, TBL1X, Corepressors of PPARalpha
  PPARA:RXRA heterodimer = complex of RXRA, Peroxisome Proliferator Receptor Element (PPRE), Homologues of PPARA
  Homologues of PPARA = any of PPARA
  Corepressors of PPARalpha = any of SIN3A, SIN3B-1, HDAC3, NCOR1, NCOR2
  Coactivators of PPARalpha = any of CREBBP, CARM1, MED1, NCOA1, NCOA2, NCOA6, SMARCD3, TGS1, CHD9, BIL
  PPARA:RXRA Coactivator complex = complex of Activated PPARA:RXRA, TBL1XR1, Coactivators of PPARalpha, TBL1X
  Activated PPARA:RXRA = complex of PPARA:fatty acid (Activated PPARA), RXRA, Peroxisome Proliferator Receptor Element (PPRE)
  PPARA:fatty acid (Activated PPARA) = complex of Homologues of PPARA, Ligands of PPARA
References, PMID: 18288277, 17306620, 11330046, 16503871, 11226238, 14980219, 17007889, 16476485, 10529898, 27071062, 9171241, 19289416
Follows, from another pathway: FABP1 transports fatty acids into the nucleus; PPARA:RXRA binds Corepressors of PPARA
Leads on, in another pathway, to: PPARA:RXRA binds Corepressors of PPARA

Members (sub-pathways included) (51): A0A8I3MTJ4, A0A8I3N418, A0A8I3NWB8, A0A8I3P4W9, A0A8I3PXU1, ABCC1, ALB, BLVRA, BLVRB, CARM1, CHD9, COX4I1, COX4I2, COX5A, COX5B, COX6A2, COX7A1, COX7A2L, CREBBP, CYCS, F1PKU9, FABP1, HBQ1, HDAC3, HIGD1C, HM13, HMOX1, HMOX2, LOC100684983, LOC100688724, LOC119863903, LOC119866325, LOC119868178, LOC119870901, LOC477508, LOC609402, LOC612644, MED1, NCOA1, NCOA2, NCOA6, NCOR1, NCOR2, PPARA, RXRA, SIN3A, SIN3B, SMARCD3, TBL1X, TBL1XR1, TGS1

These steps make up the pathway: Cytoprotection by HMOX1
Reactome R-CFA-9707564; GO: cellular response to oxidative stress (GO:0034599)

Parent pathway: Cellular response to chemical stress
Sub-pathways:
- Regulation of HMOX1 expression and activity

References, PMID: 18839291, 19362144, 16601269, 30354722, 24179613